# Zpz_sc07122.1.g00010.1.am.mk targets (part 12 of 14)

Organism: Zoysia pacifica
Source: PlantRegMap

Genes with the motif in their promoter, continued:
Zpz_sc02457.1.g00080.1.am.mk, Zpz_sc02457.1.g00090.1.am.mk, Zpz_sc02458.1.g00010.1.am.mk, Zpz_sc02458.1.g00040.1.sm.mkhc, Zpz_sc02458.1.g00060.1.sm.mkhc, Zpz_sc02458.1.g00080.1.am.mk, Zpz_sc02458.1.g00090.1.am.mkhc, Zpz_sc02460.1.g00090.1.am.mk, Zpz_sc02461.1.g00010.1.sm.mkhc, Zpz_sc02461.1.g00050.1.sm.mkhc, Zpz_sc02463.1.g00140.1.sm.mk, Zpz_sc02463.1.g00150.1.sm.mkhc, Zpz_sc02464.1.g00060.1.sm.mk, Zpz_sc02465.1.g00010.1.am.mk, Zpz_sc02465.1.g00020.1.sm.mkhc, Zpz_sc02465.1.g00080.1.sm.mkhc, Zpz_sc02465.1.g00140.1.sm.mk, Zpz_sc02466.1.g00050.1.sm.mkhc, Zpz_sc02466.1.g00080.1.am.mk, Zpz_sc02466.1.g00110.1.am.mk, Zpz_sc02467.1.g00070.1.am.mk, Zpz_sc02468.1.g00060.1.sm.mkhc, Zpz_sc02468.1.g00080.1.am.mk, Zpz_sc02469.1.g00020.1.am.mkhc, Zpz_sc02469.1.g00040.1.am.mk,
Zpz_sc02470.1.g00010.1.am.mk, Zpz_sc02470.1.g00030.1.sm.mkhc, Zpz_sc02470.1.g00060.1.am.mkhc, Zpz_sc02470.1.g00080.1.am.mk, Zpz_sc02471.1.g00010.1.sm.mk, Zpz_sc02471.1.g00020.1.es.mkhc, Zpz_sc02471.1.g00040.1.am.mk, Zpz_sc02473.1.g00010.1.sm.mkhc, Zpz_sc02473.1.g00040.1.sm.mkhc, Zpz_sc02473.1.g00050.1.am.mk, Zpz_sc02473.1.g00060.1.am.mk, Zpz_sc02474.1.g00060.1.am.mk, Zpz_sc02475.1.g00040.1.am.mk, Zpz_sc02477.1.g00010.1.am.mk, Zpz_sc02477.1.g00020.1.sm.mkhc, Zpz_sc02477.1.g00050.1.sm.mkhc, Zpz_sc02477.1.g00090.1.am.mk, Zpz_sc02479.1.g00050.1.am.mkhc, Zpz_sc02479.1.g00090.1.am.mk, Zpz_sc02481.1.g00120.1.sm.mk, Zpz_sc02482.1.g00040.1.am.mk, Zpz_sc02482.1.g00050.1.sm.mkhc, Zpz_sc02485.1.g00010.1.sm.mkhc, Zpz_sc02487.1.g00010.1.am.mk, Zpz_sc02487.1.g00030.1.am.mk,
Zpz_sc02487.1.g00040.1.am.mk, Zpz_sc02487.1.g00110.1.sm.mkhc, Zpz_sc02491.1.g00030.1.sm.mk, Zpz_sc02493.1.g00060.1.sm.mk, Zpz_sc02493.1.g00070.1.am.mk, Zpz_sc02493.1.g00120.1.sm.mkhc, Zpz_sc02495.1.g00030.1.sm.mkhc, Zpz_sc02495.1.g00070.1.sm.mk, Zpz_sc02497.1.g00100.1.am.mk, Zpz_sc02498.1.g00120.1.am.mk, Zpz_sc02498.1.g00140.1.am.mk, Zpz_sc02503.1.g00030.1.sm.mkhc, Zpz_sc02503.1.g00070.1.am.mk, Zpz_sc02504.1.g00010.1.am.mkhc, Zpz_sc02505.1.g00040.1.am.mkhc, Zpz_sc02505.1.g00090.1.sm.mkhc, Zpz_sc02506.1.g00050.1.sm.mkhc, Zpz_sc02506.1.g00100.1.am.mkhc, Zpz_sc02506.1.g00140.1.sm.mkhc, Zpz_sc02507.1.g00040.1.sm.mkhc, Zpz_sc02508.1.g00030.1.am.mk, Zpz_sc02508.1.g00080.1.sm.mk, Zpz_sc02508.1.g00110.1.am.mk, Zpz_sc02508.1.g00130.1.am.mkhc, Zpz_sc02509.1.g00130.1.am.mk,
Zpz_sc02510.1.g00060.1.am.mk, Zpz_sc02510.1.g00070.1.sm.mkhc, Zpz_sc02510.1.g00120.1.am.mk, Zpz_sc02514.1.g00100.1.am.mk, Zpz_sc02515.1.g00100.1.am.mkhc, Zpz_sc02517.1.g00050.1.sm.mk, Zpz_sc02517.1.g00060.1.sm.mk, Zpz_sc02522.1.g00040.1.sm.mkhc, Zpz_sc02524.1.g00070.1.sm.mkhc, Zpz_sc02524.1.g00120.1.sm.mkhc, Zpz_sc02524.1.g00130.1.sm.mkhc, Zpz_sc02527.1.g00010.1.sm.mkhc, Zpz_sc02528.1.g00030.1.sm.mkhc, Zpz_sc02528.1.g00050.1.am.mkhc, Zpz_sc02528.1.g00100.1.sm.mkhc, Zpz_sc02529.1.g00030.1.am.mk, Zpz_sc02529.1.g00040.1.sm.mk, Zpz_sc02535.1.g00060.1.sm.mk, Zpz_sc02537.1.g00020.1.sm.mkhc, Zpz_sc02540.1.g00010.1.am.mk, Zpz_sc02547.1.g00020.1.sm.mkhc, Zpz_sc02547.1.g00040.1.sm.mk, Zpz_sc02547.1.g00100.1.sm.mkhc, Zpz_sc02548.1.g00010.1.sm.mk, Zpz_sc02548.1.g00080.1.sm.mk,
Zpz_sc02549.1.g00020.1.sm.mkhc, Zpz_sc02549.1.g00110.1.sm.mk, Zpz_sc02550.1.g00010.1.sm.mkhc, Zpz_sc02550.1.g00020.1.sm.mkhc, Zpz_sc02550.1.g00030.1.am.mk, Zpz_sc02551.1.g00010.1.sm.mkhc, Zpz_sc02552.1.g00020.1.sm.mkhc, Zpz_sc02553.1.g00040.1.sm.mkhc, Zpz_sc02554.1.g00020.1.am.mk, Zpz_sc02555.1.g00030.1.am.mk, Zpz_sc02555.1.g00060.1.am.mk, Zpz_sc02556.1.g00030.1.sm.mk, Zpz_sc02556.1.g00090.1.am.mk, Zpz_sc02557.1.g00010.1.am.mk, Zpz_sc02557.1.g00030.1.sm.mkhc, Zpz_sc02557.1.g00050.1.am.mk, Zpz_sc02558.1.g00040.1.sm.mkhc, Zpz_sc02558.1.g00050.1.sm.mkhc, Zpz_sc02558.1.g00060.1.sm.mk, Zpz_sc02558.1.g00070.1.sm.mkhc, Zpz_sc02559.1.g00020.1.sm.mk, Zpz_sc02560.1.g00010.1.am.mk, Zpz_sc02560.1.g00040.1.sm.mkhc, Zpz_sc02560.1.g00080.1.sm.mkhc, Zpz_sc02561.1.g00050.1.sm.mk,
Zpz_sc02561.1.g00070.1.sm.mkhc, Zpz_sc02562.1.g00030.1.sm.mkhc, Zpz_sc02562.1.g00060.1.sm.mk, Zpz_sc02563.1.g00010.1.sm.mk, Zpz_sc02563.1.g00050.1.sm.mk, Zpz_sc02563.1.g00110.1.am.mk, Zpz_sc02563.1.g00120.1.am.mk, Zpz_sc02564.1.g00010.1.am.mk, Zpz_sc02564.1.g00050.1.am.mk, Zpz_sc02565.1.g00010.1.am.mk, Zpz_sc02566.1.g00050.1.am.mk, Zpz_sc02567.1.g00020.1.sm.mk, Zpz_sc02569.1.g00010.1.am.mk, Zpz_sc02569.1.g00020.1.am.mk, Zpz_sc02569.1.g00040.1.am.mk, Zpz_sc02572.1.g00010.1.sm.mkhc, Zpz_sc02572.1.g00020.1.sm.mkhc, Zpz_sc02572.1.g00060.1.sm.mkhc, Zpz_sc02572.1.g00100.1.sm.mkhc, Zpz_sc02573.1.g00010.1.am.mk, Zpz_sc02573.1.g00030.1.sm.mk, Zpz_sc02575.1.g00020.1.sm.mkhc, Zpz_sc02577.1.g00060.1.sm.mk, Zpz_sc02577.1.g00070.1.sm.mkhc, Zpz_sc02577.1.g00080.1.am.mk,
Zpz_sc02580.1.g00080.1.sm.mkhc, Zpz_sc02581.1.g00090.1.am.mk, Zpz_sc02582.1.g00010.1.am.mk, Zpz_sc02583.1.g00060.1.sm.mkhc, Zpz_sc02583.1.g00070.1.am.mkhc, Zpz_sc02584.1.g00040.1.sm.mk, Zpz_sc02584.1.g00050.1.sm.mkhc, Zpz_sc02584.1.g00070.1.sm.mkhc, Zpz_sc02584.1.g00080.1.am.mkhc, Zpz_sc02584.1.g00090.1.sm.mk, Zpz_sc02588.1.g00030.1.am.mk, Zpz_sc02588.1.g00040.1.sm.mk, Zpz_sc02589.1.g00050.1.sm.mk, Zpz_sc02590.1.g00030.1.sm.mkhc, Zpz_sc02592.1.g00010.1.sm.mkhc, Zpz_sc02592.1.g00020.1.am.mkhc, Zpz_sc02592.1.g00090.1.am.mkhc, Zpz_sc02593.1.g00110.1.am.mkhc, Zpz_sc02593.1.g00120.1.am.mk, Zpz_sc02593.1.g00130.1.sm.mk, Zpz_sc02594.1.g00040.1.sm.mkhc, Zpz_sc02594.1.g00060.1.am.mk, Zpz_sc02594.1.g00090.1.sm.mkhc, Zpz_sc02595.1.g00020.1.sm.mk, Zpz_sc02595.1.g00030.1.am.mkhc,
Zpz_sc02595.1.g00050.1.sm.mk, Zpz_sc02596.1.g00010.1.sm.mkhc, Zpz_sc02598.1.g00040.1.sm.mkhc, Zpz_sc02598.1.g00050.1.sm.mk, Zpz_sc02599.1.g00040.1.sm.mkhc, Zpz_sc02600.1.g00020.1.am.mk, Zpz_sc02600.1.g00080.1.sm.mkhc, Zpz_sc02601.1.g00060.1.am.mk, Zpz_sc02603.1.g00030.1.am.mk, Zpz_sc02604.1.g00030.1.am.mkhc, Zpz_sc02604.1.g00070.1.am.mk, Zpz_sc02606.1.g00070.1.sm.mkhc, Zpz_sc02606.1.g00080.1.am.mkhc, Zpz_sc02607.1.g00020.1.sm.mk, Zpz_sc02607.1.g00050.1.sm.mkhc, Zpz_sc02607.1.g00090.1.am.mkhc, Zpz_sc02607.1.g00110.1.sm.mk, Zpz_sc02609.1.g00060.1.sm.mkhc, Zpz_sc02610.1.g00060.1.am.mk, Zpz_sc02610.1.g00110.1.sm.mkhc, Zpz_sc02611.1.g00010.1.am.mk, Zpz_sc02611.1.g00020.1.sm.mkhc, Zpz_sc02611.1.g00030.1.sm.mk, Zpz_sc02611.1.g00100.1.am.mk, Zpz_sc02612.1.g00020.1.am.mkhc,
Zpz_sc02612.1.g00050.1.sm.mkhc, Zpz_sc02612.1.g00090.1.am.mk, Zpz_sc02613.1.g00020.1.am.mk, Zpz_sc02613.1.g00050.1.am.mk, Zpz_sc02613.1.g00060.1.sm.mkhc, Zpz_sc02613.1.g00080.1.am.mk, Zpz_sc02614.1.g00030.1.am.mkhc, Zpz_sc02614.1.g00040.1.sm.mk, Zpz_sc02614.1.g00050.1.sm.mkhc, Zpz_sc02616.1.g00020.1.am.mk, Zpz_sc02616.1.g00050.1.sm.mk, Zpz_sc02617.1.g00030.1.sm.mkhc, Zpz_sc02617.1.g00050.1.sm.mk, Zpz_sc02617.1.g00080.1.am.mk, Zpz_sc02617.1.g00110.1.sm.mkhc, Zpz_sc02618.1.g00040.1.sm.mkhc, Zpz_sc02618.1.g00060.1.sm.mkhc, Zpz_sc02618.1.g00070.1.am.mk, Zpz_sc02618.1.g00090.1.am.mk, Zpz_sc02620.1.g00010.1.sm.mk, Zpz_sc02620.1.g00030.1.sm.mkhc, Zpz_sc02620.1.g00090.1.sm.mk, Zpz_sc02621.1.g00050.1.am.mk, Zpz_sc02621.1.g00110.1.am.mk, Zpz_sc02623.1.g00030.1.sm.mkhc,
Zpz_sc02623.1.g00050.1.sm.mk, Zpz_sc02625.1.g00010.1.sm.mkhc, Zpz_sc02627.1.g00050.1.sm.mk, Zpz_sc02627.1.g00070.1.sm.mkhc, Zpz_sc02627.1.g00110.1.sm.mkhc, Zpz_sc02627.1.g00120.1.am.mkhc, Zpz_sc02627.1.g00130.1.am.mk, Zpz_sc02628.1.g00020.1.sm.mk, Zpz_sc02629.1.g00030.1.sm.mkhc, Zpz_sc02629.1.g00040.1.am.mkhc, Zpz_sc02629.1.g00050.1.sm.mk, Zpz_sc02629.1.g00070.1.sm.mkhc, Zpz_sc02632.1.g00060.1.sm.mkhc, Zpz_sc02632.1.g00070.1.sm.mkhc, Zpz_sc02632.1.g00100.1.am.mk, Zpz_sc02633.1.g00060.1.am.mk, Zpz_sc02633.1.g00070.1.am.mk, Zpz_sc02633.1.g00100.1.sm.mkhc, Zpz_sc02633.1.g00110.1.sm.mkhc, Zpz_sc02634.1.g00010.1.sm.mk, Zpz_sc02635.1.g00070.1.sm.mkhc, Zpz_sc02635.1.g00080.1.sm.mkhc, Zpz_sc02635.1.g00100.1.sm.mk, Zpz_sc02636.1.g00080.1.sm.mkhc, Zpz_sc02636.1.g00090.1.sm.mk,
Zpz_sc02637.1.g00010.1.am.mk, Zpz_sc02637.1.g00050.1.am.mk, Zpz_sc02641.1.g00020.1.am.mk, Zpz_sc02641.1.g00040.1.sm.mkhc, Zpz_sc02642.1.g00030.1.sm.mk, Zpz_sc02643.1.g00070.1.sm.mk, Zpz_sc02644.1.g00060.1.am.mk, Zpz_sc02646.1.g00020.1.am.mk, Zpz_sc02646.1.g00030.1.am.mk, Zpz_sc02647.1.g00010.1.sm.mk, Zpz_sc02647.1.g00020.1.am.mk, Zpz_sc02647.1.g00110.1.sm.mkhc, Zpz_sc02647.1.g00120.1.sm.mk, Zpz_sc02647.1.g00130.1.sm.mkhc, Zpz_sc02648.1.g00060.1.am.mk, Zpz_sc02648.1.g00110.1.am.mk, Zpz_sc02649.1.g00060.1.am.mkhc, Zpz_sc02649.1.g00070.1.sm.mk, Zpz_sc02655.1.g00030.1.am.mkhc, Zpz_sc02655.1.g00070.1.sm.mkhc, Zpz_sc02656.1.g00040.1.sm.mk, Zpz_sc02657.1.g00050.1.sm.mkhc, Zpz_sc02662.1.g00010.1.am.mk, Zpz_sc02662.1.g00060.1.am.mk, Zpz_sc02664.1.g00020.1.sm.mk,
Zpz_sc02664.1.g00060.1.am.mk, Zpz_sc02666.1.g00040.1.am.mk, Zpz_sc02666.1.g00050.1.am.mk, Zpz_sc02667.1.g00010.1.am.mk, Zpz_sc02668.1.g00050.1.am.mk, Zpz_sc02670.1.g00030.1.sm.mkhc, Zpz_sc02670.1.g00040.1.sm.mkhc, Zpz_sc02671.1.g00020.1.am.mk, Zpz_sc02676.1.g00050.1.sm.mkhc, Zpz_sc02676.1.g00060.1.am.mkhc, Zpz_sc02676.1.g00070.1.sm.mk, Zpz_sc02676.1.g00130.1.sm.mkhc, Zpz_sc02677.1.g00030.1.am.mkhc, Zpz_sc02677.1.g00050.1.am.mk, Zpz_sc02677.1.g00060.1.sm.mkhc, Zpz_sc02678.1.g00010.1.sm.mkhc, Zpz_sc02678.1.g00020.1.sm.mkhc, Zpz_sc02678.1.g00060.1.am.mk, Zpz_sc02678.1.g00070.1.am.mk, Zpz_sc02679.1.g00040.1.am.mk, Zpz_sc02679.1.g00050.1.am.mk, Zpz_sc02679.1.g00060.1.am.mk, Zpz_sc02679.1.g00090.1.am.mk, Zpz_sc02679.1.g00100.1.sm.mk, Zpz_sc02680.1.g00020.1.am.mk,
Zpz_sc02680.1.g00040.1.am.mk, Zpz_sc02680.1.g00110.1.am.mk, Zpz_sc02681.1.g00070.1.sm.mkhc, Zpz_sc02684.1.g00030.1.am.mk, Zpz_sc02686.1.g00020.1.am.mkhc, Zpz_sc02688.1.g00050.1.sm.mk, Zpz_sc02688.1.g00060.1.am.mk, Zpz_sc02688.1.g00070.1.sm.mkhc, Zpz_sc02690.1.g00060.1.sm.mk, Zpz_sc02690.1.g00070.1.am.mkhc, Zpz_sc02690.1.g00090.1.am.mk, Zpz_sc02690.1.g00100.1.sm.mkhc, Zpz_sc02692.1.g00050.1.sm.mkhc, Zpz_sc02693.1.g00070.1.sm.mkhc, Zpz_sc02693.1.g00100.1.sm.mk, Zpz_sc02694.1.g00010.1.sm.mk, Zpz_sc02694.1.g00100.1.am.mk, Zpz_sc02695.1.g00040.1.am.mk, Zpz_sc02695.1.g00050.1.sm.mkhc, Zpz_sc02697.1.g00030.1.sm.mk, Zpz_sc02699.1.g00020.1.sm.mk, Zpz_sc02702.1.g00020.1.sm.mk, Zpz_sc02702.1.g00040.1.sm.mkhc, Zpz_sc02702.1.g00060.1.sm.mk, Zpz_sc02704.1.g00020.1.am.mkhc,
Zpz_sc02704.1.g00040.1.sm.mk, Zpz_sc02704.1.g00060.1.sm.mk, Zpz_sc02705.1.g00060.1.am.mk, Zpz_sc02705.1.g00080.1.sm.mkhc, Zpz_sc02705.1.g00110.1.sm.mk, Zpz_sc02706.1.g00030.1.am.mk, Zpz_sc02706.1.g00040.1.sm.mkhc, Zpz_sc02706.1.g00070.1.sm.mkhc, Zpz_sc02708.1.g00050.1.sm.mkhc, Zpz_sc02709.1.g00020.1.am.mk, Zpz_sc02709.1.g00030.1.sm.mkhc, Zpz_sc02711.1.g00030.1.am.mk, Zpz_sc02711.1.g00040.1.sm.mkhc, Zpz_sc02712.1.g00090.1.sm.mk, Zpz_sc02712.1.g00100.1.am.mk, Zpz_sc02713.1.g00010.1.am.mk, Zpz_sc02713.1.g00030.1.sm.mkhc, Zpz_sc02713.1.g00040.1.am.mk, Zpz_sc02713.1.g00060.1.am.mk, Zpz_sc02713.1.g00090.1.am.mk, Zpz_sc02716.1.g00100.1.am.mk, Zpz_sc02717.1.g00040.1.am.mk, Zpz_sc02717.1.g00050.1.sm.mkhc, Zpz_sc02717.1.g00070.1.sm.mk, Zpz_sc02717.1.g00140.1.sm.mk,
Zpz_sc02718.1.g00020.1.am.mkhc, Zpz_sc02718.1.g00030.1.sm.mk, Zpz_sc02718.1.g00050.1.sm.mkhc, Zpz_sc02719.1.g00050.1.am.mk, Zpz_sc02720.1.g00050.1.sm.mk, Zpz_sc02720.1.g00100.1.sm.mk, Zpz_sc02722.1.g00030.1.am.mkhc, Zpz_sc02722.1.g00050.1.sm.mk, Zpz_sc02722.1.g00090.1.am.mk, Zpz_sc02722.1.g00120.1.sm.mk, Zpz_sc02723.1.g00050.1.sm.mkhc, Zpz_sc02724.1.g00060.1.sm.mkhc, Zpz_sc02724.1.g00090.1.sm.mk, Zpz_sc02725.1.g00080.1.sm.mk, Zpz_sc02728.1.g00030.1.am.mkhc, Zpz_sc02729.1.g00010.1.sm.mk, Zpz_sc02731.1.g00050.1.sm.mkhc, Zpz_sc02732.1.g00040.1.sm.mkhc, Zpz_sc02732.1.g00090.1.am.mk, Zpz_sc02734.1.g00070.1.am.mk, Zpz_sc02734.1.g00080.1.am.mk, Zpz_sc02735.1.g00030.1.sm.mk, Zpz_sc02735.1.g00040.1.sm.mkhc, Zpz_sc02735.1.g00050.1.am.mkhc, Zpz_sc02736.1.g00010.1.am.mk,
Zpz_sc02738.1.g00040.1.am.mk, Zpz_sc02741.1.g00020.1.sm.mk, Zpz_sc02741.1.g00040.1.sm.mkhc, Zpz_sc02741.1.g00050.1.am.mk, Zpz_sc02741.1.g00060.1.sm.mkhc, Zpz_sc02742.1.g00050.1.am.mk, Zpz_sc02743.1.g00060.1.sm.mk, Zpz_sc02743.1.g00070.1.sm.mk, Zpz_sc02744.1.g00040.1.sm.mk, Zpz_sc02744.1.g00060.1.am.mk, Zpz_sc02745.1.g00060.1.sm.mkhc, Zpz_sc02746.1.g00030.1.sm.mk, Zpz_sc02747.1.g00060.1.am.mk, Zpz_sc02750.1.g00010.1.sm.mkhc, Zpz_sc02751.1.g00030.1.sm.mk, Zpz_sc02752.1.g00060.1.sm.mkhc, Zpz_sc02752.1.g00080.1.sm.mkhc, Zpz_sc02752.1.g00090.1.sm.mkhc, Zpz_sc02756.1.g00050.1.sm.mk, Zpz_sc02757.1.g00060.1.am.mk, Zpz_sc02761.1.g00010.1.am.mk, Zpz_sc02761.1.g00030.1.sm.mkhc, Zpz_sc02763.1.g00030.1.sm.mkhc, Zpz_sc02763.1.g00090.1.sm.mk, Zpz_sc02764.1.g00030.1.am.mk,
Zpz_sc02765.1.g00030.1.sm.mkhc, Zpz_sc02765.1.g00050.1.am.mk, Zpz_sc02765.1.g00060.1.sm.mkhc, Zpz_sc02765.1.g00070.1.sm.mkhc, Zpz_sc02768.1.g00010.1.sm.mkhc, Zpz_sc02768.1.g00040.1.am.mkhc, Zpz_sc02769.1.g00020.1.sm.mk, Zpz_sc02769.1.g00080.1.sm.mk, Zpz_sc02770.1.g00020.1.am.mk, Zpz_sc02770.1.g00030.1.am.mk, Zpz_sc02770.1.g00090.1.am.mk, Zpz_sc02770.1.g00100.1.am.mk, Zpz_sc02771.1.g00040.1.sm.mkhc, Zpz_sc02772.1.g00010.1.sm.mkhc, Zpz_sc02772.1.g00030.1.sm.mkhc, Zpz_sc02774.1.g00010.1.am.mk, Zpz_sc02775.1.g00020.1.sm.mk, Zpz_sc02775.1.g00030.1.sm.mkhc, Zpz_sc02775.1.g00100.1.am.mkhc, Zpz_sc02776.1.g00020.1.am.mk, Zpz_sc02776.1.g00030.1.am.mk, Zpz_sc02777.1.g00030.1.am.mk, Zpz_sc02777.1.g00040.1.sm.mkhc, Zpz_sc02777.1.g00070.1.sm.mkhc, Zpz_sc02778.1.g00040.1.sm.mkhc,
Zpz_sc02778.1.g00060.1.am.mk, Zpz_sc02778.1.g00070.1.am.mkhc, Zpz_sc02779.1.g00060.1.sm.mkhc, Zpz_sc02779.1.g00100.1.sm.mk, Zpz_sc02780.1.g00010.1.sm.mk, Zpz_sc02780.1.g00030.1.am.mk, Zpz_sc02780.1.g00040.1.am.mkhc, Zpz_sc02780.1.g00060.1.sm.mk, Zpz_sc02781.1.g00010.1.am.mk, Zpz_sc02782.1.g00010.1.am.mk, Zpz_sc02784.1.g00030.1.sm.mkhc, Zpz_sc02784.1.g00050.1.sm.mk, Zpz_sc02785.1.g00030.1.am.mk, Zpz_sc02785.1.g00050.1.sm.mk, Zpz_sc02785.1.g00070.1.am.mk, Zpz_sc02786.1.g00040.1.sm.mk, Zpz_sc02787.1.g00010.1.sm.mkhc, Zpz_sc02788.1.g00020.1.sm.mk, Zpz_sc02788.1.g00040.1.sm.mk, Zpz_sc02788.1.g00050.1.sm.mkhc, Zpz_sc02788.1.g00060.1.am.mk, Zpz_sc02790.1.g00040.1.sm.mk, Zpz_sc02791.1.g00010.1.am.mk, Zpz_sc02791.1.g00020.1.sm.mk, Zpz_sc02792.1.g00080.1.am.mk,
Zpz_sc02794.1.g00070.1.am.mk, Zpz_sc02795.1.g00040.1.sm.mkhc, Zpz_sc02796.1.g00120.1.sm.mk, Zpz_sc02797.1.g00010.1.am.mk, Zpz_sc02799.1.g00010.1.sm.mkhc, Zpz_sc02800.1.g00060.1.sm.mkhc, Zpz_sc02804.1.g00110.1.es.mkhc, Zpz_sc02804.1.g00120.1.sm.mk, Zpz_sc02804.1.g00160.1.sm.mkhc, Zpz_sc02806.1.g00010.1.am.mk, Zpz_sc02806.1.g00050.1.sm.mkhc, Zpz_sc02809.1.g00050.1.sm.mkhc, Zpz_sc02812.1.g00080.1.sm.mk, Zpz_sc02812.1.g00090.1.am.mk, Zpz_sc02812.1.g00100.1.am.mk, Zpz_sc02813.1.g00030.1.sm.mk, Zpz_sc02813.1.g00080.1.sm.mkhc, Zpz_sc02813.1.g00090.1.sm.mkhc, Zpz_sc02814.1.g00030.1.am.mk, Zpz_sc02816.1.g00030.1.sm.mkhc, Zpz_sc02816.1.g00040.1.sm.mkhc, Zpz_sc02816.1.g00060.1.am.mk, Zpz_sc02817.1.g00010.1.sm.mkhc, Zpz_sc02819.1.g00040.1.sm.mk, Zpz_sc02820.1.g00020.1.sm.mk,
Zpz_sc02822.1.g00040.1.sm.mkhc, Zpz_sc02824.1.g00040.1.sm.mkhc, Zpz_sc02824.1.g00090.1.sm.mk, Zpz_sc02825.1.g00010.1.sm.mk, Zpz_sc02825.1.g00030.1.sm.mkhc, Zpz_sc02826.1.g00020.1.sm.mkhc, Zpz_sc02826.1.g00060.1.sm.mk, Zpz_sc02826.1.g00070.1.sm.mk, Zpz_sc02828.1.g00040.1.sm.mkhc, Zpz_sc02830.1.g00010.1.am.mkhc, Zpz_sc02833.1.g00050.1.sm.mkhc, Zpz_sc02833.1.g00060.1.am.mk, Zpz_sc02834.1.g00060.1.sm.mk, Zpz_sc02835.1.g00020.1.sm.mkhc, Zpz_sc02837.1.g00040.1.sm.mkhc, Zpz_sc02837.1.g00070.1.sm.mkhc, Zpz_sc02839.1.g00070.1.sm.mk, Zpz_sc02839.1.g00080.1.sm.mkhc, Zpz_sc02839.1.g00100.1.es.mkhc, Zpz_sc02840.1.g00020.1.am.mkhc, Zpz_sc02840.1.g00030.1.am.mk, Zpz_sc02841.1.g00020.1.am.mk, Zpz_sc02842.1.g00010.1.sm.mkhc, Zpz_sc02842.1.g00020.1.am.mkhc, Zpz_sc02842.1.g00070.1.am.mk,
Zpz_sc02842.1.g00080.1.es.mkhc, Zpz_sc02842.1.g00120.1.sm.mk, Zpz_sc02844.1.g00070.1.am.mk, Zpz_sc02845.1.g00040.1.am.mk, Zpz_sc02845.1.g00050.1.sm.mk, Zpz_sc02848.1.g00020.1.sm.mkhc, Zpz_sc02848.1.g00030.1.sm.mkhc, Zpz_sc02849.1.g00010.1.sm.mk, Zpz_sc02850.1.g00010.1.am.mk, Zpz_sc02851.1.g00010.1.sm.mkhc, Zpz_sc02851.1.g00020.1.sm.mkhc, Zpz_sc02851.1.g00070.1.am.mk, Zpz_sc02854.1.g00020.1.sm.mk, Zpz_sc02856.1.g00010.1.am.mk, Zpz_sc02856.1.g00020.1.sm.mk, Zpz_sc02857.1.g00030.1.sm.mkhc, Zpz_sc02860.1.g00070.1.am.mk, Zpz_sc02862.1.g00020.1.sm.mk, Zpz_sc02862.1.g00040.1.am.mk, Zpz_sc02863.1.g00030.1.sm.mkhc, Zpz_sc02863.1.g00090.1.am.mk, Zpz_sc02864.1.g00040.1.sm.mk, Zpz_sc02864.1.g00080.1.am.mkhc, Zpz_sc02865.1.g00070.1.am.mk, Zpz_sc02866.1.g00010.1.am.mk,
Zpz_sc02866.1.g00050.1.sm.mkhc, Zpz_sc02866.1.g00070.1.am.mk, Zpz_sc02866.1.g00080.1.am.mk, Zpz_sc02869.1.g00040.1.am.mk, Zpz_sc02871.1.g00010.1.sm.mkhc, Zpz_sc02872.1.g00020.1.am.mkhc, Zpz_sc02874.1.g00040.1.sm.mk, Zpz_sc02874.1.g00060.1.sm.mkhc, Zpz_sc02876.1.g00040.1.sm.mkhc, Zpz_sc02877.1.g00010.1.am.mk, Zpz_sc02877.1.g00020.1.sm.mk, Zpz_sc02879.1.g00010.1.am.mk, Zpz_sc02880.1.g00020.1.am.mk, Zpz_sc02882.1.g00020.1.am.mk, Zpz_sc02882.1.g00030.1.sm.mk, Zpz_sc02882.1.g00060.1.am.mk, Zpz_sc02882.1.g00080.1.am.mk, Zpz_sc02883.1.g00040.1.sm.mkhc, Zpz_sc02883.1.g00070.1.am.mk, Zpz_sc02886.1.g00030.1.am.mk, Zpz_sc02889.1.g00020.1.sm.mkhc, Zpz_sc02889.1.g00050.1.am.mk, Zpz_sc02890.1.g00050.1.sm.mk, Zpz_sc02890.1.g00070.1.am.mk, Zpz_sc02891.1.g00040.1.am.mk,
Zpz_sc02891.1.g00050.1.sm.mk, Zpz_sc02891.1.g00070.1.sm.mk, Zpz_sc02891.1.g00080.1.am.mk, Zpz_sc02891.1.g00100.1.am.mkhc, Zpz_sc02891.1.g00110.1.sm.mkhc, Zpz_sc02892.1.g00060.1.sm.mk, Zpz_sc02893.1.g00020.1.sm.mkhc, Zpz_sc02894.1.g00040.1.sm.mkhc, Zpz_sc02894.1.g00050.1.am.mkhc, Zpz_sc02894.1.g00060.1.am.mkhc, Zpz_sc02894.1.g00090.1.am.mk, Zpz_sc02895.1.g00020.1.sm.mkhc, Zpz_sc02895.1.g00070.1.sm.mk, Zpz_sc02895.1.g00080.1.am.mk, Zpz_sc02896.1.g00010.1.am.mk, Zpz_sc02896.1.g00020.1.sm.mkhc, Zpz_sc02896.1.g00050.1.sm.mk, Zpz_sc02896.1.g00060.1.sm.mkhc, Zpz_sc02897.1.g00040.1.sm.mkhc, Zpz_sc02898.1.g00050.1.am.mk, Zpz_sc02902.1.g00020.1.am.mk, Zpz_sc02904.1.g00060.1.es.mkhc, Zpz_sc02904.1.g00100.1.am.mk, Zpz_sc02906.1.g00030.1.am.mk, Zpz_sc02908.1.g00020.1.sm.mkhc,
Zpz_sc02908.1.g00060.1.am.mk, Zpz_sc02911.1.g00050.1.am.mkhc, Zpz_sc02912.1.g00040.1.am.mk, Zpz_sc02912.1.g00050.1.am.mk, Zpz_sc02913.1.g00040.1.sm.mk, Zpz_sc02913.1.g00050.1.sm.mkhc, Zpz_sc02913.1.g00060.1.am.mk, Zpz_sc02914.1.g00050.1.am.mkhc, Zpz_sc02914.1.g00060.1.am.mk, Zpz_sc02916.1.g00010.1.sm.mk, Zpz_sc02916.1.g00020.1.am.mk, Zpz_sc02917.1.g00040.1.am.mkhc, Zpz_sc02918.1.g00060.1.am.mk, Zpz_sc02920.1.g00040.1.am.mk, Zpz_sc02920.1.g00060.1.sm.mkhc, Zpz_sc02921.1.g00010.1.am.mk, Zpz_sc02922.1.g00010.1.am.mk, Zpz_sc02922.1.g00040.1.sm.mk, Zpz_sc02922.1.g00050.1.am.mk, Zpz_sc02925.1.g00010.1.am.mkhc, Zpz_sc02926.1.g00070.1.sm.mkhc, Zpz_sc02927.1.g00040.1.sm.mkhc, Zpz_sc02929.1.g00010.1.sm.mkhc, Zpz_sc02929.1.g00020.1.am.mk, Zpz_sc02931.1.g00020.1.sm.mkhc,
Zpz_sc02931.1.g00030.1.sm.mk, Zpz_sc02932.1.g00010.1.sm.mk, Zpz_sc02932.1.g00030.1.sm.mk, Zpz_sc02932.1.g00050.1.sm.mkhc, Zpz_sc02932.1.g00140.1.sm.mkhc, Zpz_sc02932.1.g00150.1.am.mk, Zpz_sc02934.1.g00070.1.sm.mk, Zpz_sc02934.1.g00090.1.am.mkhc, Zpz_sc02937.1.g00060.1.sm.mkhc, Zpz_sc02937.1.g00080.1.sm.mk, Zpz_sc02938.1.g00020.1.am.mk, Zpz_sc02941.1.g00050.1.sm.mk, Zpz_sc02943.1.g00040.1.sm.mk, Zpz_sc02943.1.g00060.1.sm.mkhc, Zpz_sc02943.1.g00130.1.am.mk, Zpz_sc02946.1.g00020.1.am.mk, Zpz_sc02946.1.g00040.1.sm.mkhc, Zpz_sc02947.1.g00020.1.am.mk, Zpz_sc02947.1.g00030.1.sm.mk, Zpz_sc02947.1.g00110.1.sm.mk, Zpz_sc02949.1.g00020.1.am.mk, Zpz_sc02950.1.g00010.1.am.mk, Zpz_sc02953.1.g00010.1.am.mk, Zpz_sc02953.1.g00020.1.es.mkhc, Zpz_sc02953.1.g00040.1.sm.mkhc,
Zpz_sc02953.1.g00050.1.am.mk, Zpz_sc02955.1.g00100.1.am.mk, Zpz_sc02957.1.g00020.1.sm.mkhc, Zpz_sc02958.1.g00010.1.sm.mkhc, Zpz_sc02958.1.g00020.1.sm.mk, Zpz_sc02958.1.g00080.1.sm.mk, Zpz_sc02959.1.g00020.1.sm.mk, Zpz_sc02961.1.g00010.1.am.mk, Zpz_sc02964.1.g00020.1.am.mk, Zpz_sc02964.1.g00030.1.sm.mkhc, Zpz_sc02964.1.g00070.1.sm.mk, Zpz_sc02964.1.g00110.1.sm.mk, Zpz_sc02966.1.g00030.1.es.mkhc, Zpz_sc02967.1.g00040.1.sm.mk, Zpz_sc02967.1.g00060.1.am.mk, Zpz_sc02967.1.g00070.1.am.mk, Zpz_sc02968.1.g00010.1.sm.mkhc, Zpz_sc02968.1.g00080.1.am.mk, Zpz_sc02969.1.g00040.1.am.mk, Zpz_sc02970.1.g00020.1.sm.mkhc, Zpz_sc02972.1.g00030.1.am.mk, Zpz_sc02977.1.g00010.1.sm.mkhc, Zpz_sc02977.1.g00040.1.sm.mkhc, Zpz_sc02978.1.g00060.1.sm.mk, Zpz_sc02978.1.g00070.1.am.mk,
Zpz_sc02978.1.g00080.1.am.mkhc, Zpz_sc02978.1.g00090.1.am.mk, Zpz_sc02979.1.g00080.1.am.mk, Zpz_sc02980.1.g00010.1.sm.mkhc, Zpz_sc02980.1.g00020.1.sm.mk, Zpz_sc02980.1.g00050.1.sm.mkhc, Zpz_sc02982.1.g00020.1.sm.mkhc, Zpz_sc02982.1.g00050.1.sm.mk, Zpz_sc02984.1.g00040.1.sm.mkhc, Zpz_sc02985.1.g00020.1.am.mk, Zpz_sc02985.1.g00030.1.es.mkhc, Zpz_sc02985.1.g00040.1.am.mk, Zpz_sc02986.1.g00010.1.sm.mk, Zpz_sc02986.1.g00020.1.sm.mkhc, Zpz_sc02987.1.g00080.1.am.mk, Zpz_sc02988.1.g00020.1.am.mk, Zpz_sc02988.1.g00030.1.am.mk, Zpz_sc02988.1.g00070.1.am.mk, Zpz_sc02988.1.g00080.1.sm.mkhc, Zpz_sc02992.1.g00050.1.es.mkhc, Zpz_sc02994.1.g00050.1.sm.mk, Zpz_sc02994.1.g00060.1.am.mkhc, Zpz_sc02996.1.g00070.1.am.mkhc, Zpz_sc02997.1.g00050.1.sm.mkhc, Zpz_sc02998.1.g00010.1.sm.mk,
Zpz_sc02998.1.g00030.1.am.mk, Zpz_sc02998.1.g00040.1.am.mk, Zpz_sc02998.1.g00050.1.am.mk, Zpz_sc02998.1.g00060.1.am.mk, Zpz_sc03001.1.g00040.1.sm.mk, Zpz_sc03001.1.g00050.1.am.mk, Zpz_sc03004.1.g00010.1.am.mk, Zpz_sc03007.1.g00050.1.am.mk, Zpz_sc03007.1.g00120.1.am.mk, Zpz_sc03009.1.g00060.1.sm.mkhc, Zpz_sc03010.1.g00040.1.sm.mkhc, Zpz_sc03010.1.g00050.1.am.mkhc, Zpz_sc03012.1.g00040.1.sm.mk, Zpz_sc03013.1.g00020.1.sm.mkhc, Zpz_sc03013.1.g00050.1.am.mk, Zpz_sc03014.1.g00010.1.am.mk, Zpz_sc03015.1.g00010.1.am.mk, Zpz_sc03016.1.g00040.1.am.mk, Zpz_sc03018.1.g00140.1.sm.mk, Zpz_sc03018.1.g00150.1.am.mkhc, Zpz_sc03019.1.g00040.1.sm.mk, Zpz_sc03019.1.g00060.1.sm.mkhc, Zpz_sc03021.1.g00050.1.sm.mk, Zpz_sc03021.1.g00070.1.am.mk, Zpz_sc03023.1.g00030.1.am.mk,
Zpz_sc03024.1.g00030.1.sm.mk, Zpz_sc03024.1.g00060.1.am.mk, Zpz_sc03024.1.g00100.1.sm.mk, Zpz_sc03028.1.g00010.1.sm.mkhc, Zpz_sc03028.1.g00020.1.sm.mkhc, Zpz_sc03028.1.g00080.1.am.mkhc, Zpz_sc03030.1.g00050.1.sm.mkhc, Zpz_sc03031.1.g00020.1.sm.mkhc, Zpz_sc03032.1.g00070.1.sm.mk, Zpz_sc03033.1.g00010.1.sm.mk, Zpz_sc03035.1.g00010.1.am.mk, Zpz_sc03035.1.g00020.1.am.mk, Zpz_sc03037.1.g00010.1.sm.mkhc, Zpz_sc03041.1.g00060.1.sm.mkhc, Zpz_sc03043.1.g00040.1.am.mk, Zpz_sc03044.1.g00030.1.sm.mk, Zpz_sc03047.1.g00040.1.sm.mk, Zpz_sc03047.1.g00100.1.sm.mk, Zpz_sc03048.1.g00010.1.sm.mk, Zpz_sc03048.1.g00030.1.am.mk, Zpz_sc03048.1.g00040.1.am.mk, Zpz_sc03049.1.g00020.1.sm.mkhc, Zpz_sc03049.1.g00030.1.sm.mk, Zpz_sc03050.1.g00010.1.sm.mkhc, Zpz_sc03050.1.g00020.1.sm.mk,
Zpz_sc03052.1.g00050.1.sm.mkhc, Zpz_sc03054.1.g00030.1.sm.mk, Zpz_sc03054.1.g00040.1.sm.mkhc, Zpz_sc03054.1.g00050.1.am.mk, Zpz_sc03054.1.g00060.1.am.mk, Zpz_sc03054.1.g00070.1.am.mk, Zpz_sc03055.1.g00010.1.am.mk, Zpz_sc03055.1.g00120.1.am.mk, Zpz_sc03056.1.g00070.1.am.mk, Zpz_sc03056.1.g00080.1.sm.mk, Zpz_sc03056.1.g00090.1.sm.mk, Zpz_sc03057.1.g00020.1.sm.mkhc, Zpz_sc03059.1.g00050.1.sm.mkhc, Zpz_sc03059.1.g00060.1.am.mk, Zpz_sc03060.1.g00030.1.am.mk, Zpz_sc03060.1.g00040.1.am.mk, Zpz_sc03060.1.g00070.1.sm.mkhc, Zpz_sc03060.1.g00090.1.am.mk, Zpz_sc03061.1.g00010.1.sm.mkhc, Zpz_sc03061.1.g00060.1.sm.mkhc, Zpz_sc03062.1.g00020.1.sm.mkhc, Zpz_sc03062.1.g00030.1.sm.mk, Zpz_sc03062.1.g00040.1.sm.mkhc, Zpz_sc03063.1.g00040.1.am.mk, Zpz_sc03066.1.g00010.1.am.mk,
Zpz_sc03066.1.g00050.1.sm.mkhc, Zpz_sc03067.1.g00030.1.am.mk, Zpz_sc03067.1.g00050.1.sm.mkhc, Zpz_sc03067.1.g00080.1.sm.mk, Zpz_sc03070.1.g00070.1.sm.mkhc, Zpz_sc03071.1.g00060.1.am.mk, Zpz_sc03071.1.g00080.1.sm.mk, Zpz_sc03071.1.g00100.1.sm.mk, Zpz_sc03072.1.g00050.1.sm.mk, Zpz_sc03072.1.g00070.1.sm.mkhc, Zpz_sc03072.1.g00080.1.am.mk, Zpz_sc03073.1.g00080.1.am.mk, Zpz_sc03074.1.g00050.1.sm.mk, Zpz_sc03074.1.g00090.1.sm.mkhc, Zpz_sc03075.1.g00040.1.sm.mk, Zpz_sc03075.1.g00080.1.sm.mk, Zpz_sc03075.1.g00090.1.sm.mk, Zpz_sc03075.1.g00100.1.sm.mk, Zpz_sc03077.1.g00030.1.am.mk, Zpz_sc03080.1.g00030.1.es.mkhc, Zpz_sc03080.1.g00110.1.sm.mk, Zpz_sc03080.1.g00120.1.sm.mkhc, Zpz_sc03081.1.g00030.1.am.mk, Zpz_sc03083.1.g00050.1.sm.mk, Zpz_sc03083.1.g00080.1.sm.mk,
Zpz_sc03084.1.g00010.1.sm.mk, Zpz_sc03084.1.g00020.1.sm.mkhc, Zpz_sc03085.1.g00040.1.am.mkhc, Zpz_sc03085.1.g00070.1.am.mkhc, Zpz_sc03085.1.g00100.1.am.mk, Zpz_sc03087.1.g00040.1.sm.mk, Zpz_sc03089.1.g00010.1.sm.mkhc, Zpz_sc03089.1.g00030.1.am.mk, Zpz_sc03089.1.g00040.1.am.mk, Zpz_sc03089.1.g00050.1.sm.mkhc, Zpz_sc03089.1.g00060.1.sm.mkhc, Zpz_sc03090.1.g00030.1.sm.mk, Zpz_sc03090.1.g00040.1.sm.mk, Zpz_sc03092.1.g00010.1.am.mk, Zpz_sc03094.1.g00020.1.am.mk, Zpz_sc03097.1.g00030.1.am.mk, Zpz_sc03098.1.g00050.1.am.mkhc, Zpz_sc03099.1.g00030.1.am.mk, Zpz_sc03101.1.g00020.1.sm.mk, Zpz_sc03102.1.g00030.1.am.mkhc, Zpz_sc03102.1.g00050.1.sm.mk, Zpz_sc03106.1.g00010.1.am.mk, Zpz_sc03106.1.g00020.1.sm.mkhc, Zpz_sc03108.1.g00030.1.am.mkhc, Zpz_sc03109.1.g00010.1.sm.mk,
Zpz_sc03109.1.g00040.1.am.mk, Zpz_sc03110.1.g00030.1.sm.mkhc, Zpz_sc03110.1.g00040.1.sm.mkhc, Zpz_sc03111.1.g00130.1.sm.mk, Zpz_sc03114.1.g00010.1.am.mk, Zpz_sc03114.1.g00020.1.am.mk, Zpz_sc03115.1.g00010.1.sm.mkhc, Zpz_sc03116.1.g00050.1.am.mk, Zpz_sc03116.1.g00060.1.am.mk, Zpz_sc03117.1.g00010.1.sm.mk, Zpz_sc03117.1.g00060.1.sm.mk, Zpz_sc03118.1.g00010.1.am.mk, Zpz_sc03118.1.g00020.1.sm.mkhc, Zpz_sc03118.1.g00050.1.sm.mk, Zpz_sc03118.1.g00060.1.sm.mk, Zpz_sc03118.1.g00070.1.sm.mk, Zpz_sc03118.1.g00080.1.es.mkhc, Zpz_sc03118.1.g00090.1.sm.mk, Zpz_sc03118.1.g00100.1.sm.mkhc, Zpz_sc03119.1.g00060.1.sm.mkhc, Zpz_sc03120.1.g00010.1.sm.mk, Zpz_sc03120.1.g00020.1.am.mk, Zpz_sc03125.1.g00020.1.am.mkhc, Zpz_sc03125.1.g00030.1.sm.mk, Zpz_sc03126.1.g00020.1.sm.mk,
Zpz_sc03126.1.g00030.1.sm.mkhc, Zpz_sc03126.1.g00050.1.am.mk, Zpz_sc03130.1.g00010.1.am.mk, Zpz_sc03130.1.g00060.1.am.mk, Zpz_sc03130.1.g00090.1.am.mk, Zpz_sc03132.1.g00020.1.sm.mkhc, Zpz_sc03134.1.g00020.1.am.mk, Zpz_sc03134.1.g00050.1.sm.mkhc, Zpz_sc03134.1.g00070.1.sm.mkhc, Zpz_sc03135.1.g00100.1.am.mk, Zpz_sc03136.1.g00020.1.sm.mk, Zpz_sc03136.1.g00030.1.sm.mk, Zpz_sc03136.1.g00050.1.sm.mkhc, Zpz_sc03136.1.g00060.1.am.mk, Zpz_sc03136.1.g00110.1.sm.mkhc, Zpz_sc03136.1.g00120.1.sm.mk, Zpz_sc03137.1.g00010.1.am.mk, Zpz_sc03140.1.g00020.1.sm.mkhc, Zpz_sc03142.1.g00040.1.am.mk, Zpz_sc03143.1.g00010.1.sm.mk, Zpz_sc03147.1.g00060.1.sm.mkhc, Zpz_sc03148.1.g00010.1.sm.mk, Zpz_sc03148.1.g00040.1.am.mk, Zpz_sc03148.1.g00060.1.am.mk, Zpz_sc03149.1.g00010.1.sm.mk,
Zpz_sc03149.1.g00020.1.am.mk, Zpz_sc03150.1.g00040.1.sm.mkhc, Zpz_sc03151.1.g00020.1.sm.mkhc, Zpz_sc03152.1.g00040.1.sm.mkhc, Zpz_sc03152.1.g00050.1.sm.mk, Zpz_sc03153.1.g00040.1.sm.mk, Zpz_sc03157.1.g00010.1.am.mk, Zpz_sc03159.1.g00010.1.sm.mk, Zpz_sc03161.1.g00040.1.am.mkhc, Zpz_sc03161.1.g00070.1.sm.mk, Zpz_sc03162.1.g00030.1.sm.mkhc, Zpz_sc03162.1.g00050.1.am.mk, Zpz_sc03163.1.g00020.1.sm.mkhc, Zpz_sc03168.1.g00020.1.am.mk, Zpz_sc03170.1.g00020.1.am.mkhc, Zpz_sc03170.1.g00030.1.sm.mkhc, Zpz_sc03170.1.g00040.1.am.mk, Zpz_sc03170.1.g00050.1.am.mk, Zpz_sc03172.1.g00020.1.sm.mkhc, Zpz_sc03173.1.g00010.1.sm.mk, Zpz_sc03174.1.g00050.1.sm.mk, Zpz_sc03174.1.g00080.1.sm.mk, Zpz_sc03181.1.g00020.1.sm.mkhc, Zpz_sc03184.1.g00010.1.sm.mk, Zpz_sc03185.1.g00020.1.es.mkhc
